Pathway: Butanoate metabolism - Actinobacillus genomosp. 1
KEGG pathway agp00650
Organism: Actinobacillus genomosp. 1 (Prokaryotes > Bacteria > other Gammaproteobacteria > Actinobacillus)
Derived from the reference map by orthology, which does not show that the pathway is active here.
Class: Metabolism > Carbohydrate metabolism

## Reactions
* Succinate <=> Fumarate. Quinone + Succinate <=> Hydroquinone + Fumarate (R02164, EC 1.3.5.1). Catalysed by succinate dehydrogenase flavoprotein subunit: frdA (NYR63_08200); succinate dehydrogenase iron-sulfur subunit: NYR63_08195; succinate dehydrogenase subunit C: frdC (NYR63_08190); succinate dehydrogenase subunit D: frdD (NYR63_08185).
* Pyruvate => Acetyl-CoA. Acetyl-CoA + Formate <=> CoA + Pyruvate (R00212, EC 2.3.1.54). Catalysed by formate C-acetyltransferase: pflB (NYR63_01190).
* Pyruvate => (S)-2-Acetolactate. (S)-2-Acetolactate + CO2 <=> 2 Pyruvate (R00226, EC 2.2.1.6). Catalysed by acetolactate synthase I/II/III large subunit: ilvG (NYR63_00520), NYR63_03720; acetolactate synthase I/III small subunit: ilvN (NYR63_03725); acetolactate synthase II small subunit: ilvM (NYR63_00515).
* Butanal => Butanoyl-CoA. Butanal + CoA + NAD+ <=> Butanoyl-CoA + NADH + H+ (R01172, EC 1.2.1.10). Catalysed by acetaldehyde dehydrogenase / alcohol dehydrogenase: adhE (NYR63_05310).
* Crotonoyl-CoA <=> (S)-3-Hydroxybutanoyl-CoA. (S)-3-Hydroxybutanoyl-CoA <=> Crotonoyl-CoA + H2O (R03026, EC 4.2.1.17). Catalysed by 3-hydroxyacyl-CoA dehydrogenase / enoyl-CoA hydratase / 3-hydroxybutyryl-CoA epimerase: NYR63_04815.
* (S)-3-Hydroxybutanoyl-CoA <=> Acetoacetyl-CoA. (S)-3-Hydroxybutanoyl-CoA + NAD+ <=> Acetoacetyl-CoA + NADH + H+ (R01975, EC 1.1.1.35). Catalysed by 3-hydroxyacyl-CoA dehydrogenase / enoyl-CoA hydratase / 3-hydroxybutyryl-CoA epimerase: NYR63_04815.
* (S)-3-Hydroxybutanoyl-CoA <=> (R)-3-Hydroxybutanoyl-CoA (R03276, EC 5.1.2.3). Catalysed by 3-hydroxyacyl-CoA dehydrogenase / enoyl-CoA hydratase / 3-hydroxybutyryl-CoA epimerase: NYR63_04815.
* Glutaconyl-1-CoA => Crotonoyl-CoA. Glutaconyl-1-CoA <=> Crotonoyl-CoA + CO2 (R03028, EC 1.3.8.6, 7.2.4.5). Catalysed by carboxybiotin decarboxylase: NYR63_07355.
